# Penicillin and cephalosporin biosynthesis - Carnobacterium divergens
KEGG pathway cdj00311
Organism: Carnobacterium divergens (Prokaryotes > Bacteria > Bacilli > Carnobacterium)
Derived from the reference map by orthology, which does not show that the pathway is active here.
Class: Metabolism > Biosynthesis of other secondary metabolites

[Reactions]
- Cephalosporin C => Deacetylcephalosporin C. Cephalosporin C + H2O <=> Deacetylcephalosporin C + Acetate (R03062, EC 3.1.1.41). Catalysed by cephalosporin-C deacetylase: BFC22_00795.
- Penicillin => 6-Aminopenicillanate. Penicillin + H2O <=> Carboxylate + 6-Aminopenicillanate (R02170, EC 3.5.1.11). Catalysed by penicillin V amidase: BFC22_01065.
- Penicillin => Penicilloic acid. Penicillin + H2O <=> Penicilloic acid (R06363, EC 3.5.2.6). Catalysed by beta-lactamase class A: BFC22_01350.
